# Protein modification > glycosylation > N-linked glycosylation > dolichol-phosphate-linked oligosaccharide precursor assembly > alpha-1,3/1,6-mannosyltransferase (ALG2)

Organism: Zea mays
Source: MapMan bin assignment (MapMan store resource 537)

Genes assigned to this bin (1):
- LOC100279297 (uncharacterized LOC100279297)

Identifier: 18.1.1.4.4
Parent bin: Protein modification > glycosylation > N-linked glycosylation > dolichol-phosphate-linked oligosaccharide precursor assembly
